leucopelargonidin and leucocyanidin biosynthesis

Organism: Olea europaea var. sylvestris
Source: Oeuropaea_sylvestrisCyc enzyme list, placed on PMN pathways by enzyme name (computationally predicted pathway/genome database)

Steps:
1. (+)-dihydrokaempferol + NADPH + dioxygen => (+)-taxifolin + NADP+ + H2O (EC 1.14.13.21; RXN-525)
   enzyme: flavonoid 3'-monooxygenase, encoded by Oeu017179.1, Oeu023233.2, Oeu007866.2, Oeu033934.1, Oeu057201.1, Oeu052312.1, Oeu052316.1, Oeu047992.2, Oeu057867.1, Oeu043647.1, Oeu015488.1, Oeu017729.1, Oeu006529.1, Oeu027325.1, Oeu004986.1
2. (2S)-eriodictyol + dioxygen + 2-oxoglutarate => (+)-taxifolin + CO2 + succinate (EC 1.14.11.9; RXN-7775)
   no enzyme is linked to this step in the database
3. (+)-taxifolin + NADPH + 2 H+ => (2R,3S,4S)-leucocyanidin + NADP+ (EC 1.1.1.219; RXN-600)
   enzyme: dihydroflavonol 4-reductase, encoded by Oeu057948.1, Oeu012314.1, Oeu026820.1, Oeu000167.1, Oeu007649.1, Oeu004655.1
   enzyme: dihydroquercetin 4-reductase, encoded by Oeu000642.1
   follows step 1
4. (+)-dihydrokaempferol + NADPH + H+ => (2R,3S,4S)-leucopelargonidin + NADP+ (EC 1.1.1.219; DIHYDROKAEMPFEROL-4-REDUCTASE-RXN)
   no enzyme is linked to this step in the database

Genes (22): Oeu017179.1, Oeu023233.2, Oeu007866.2, Oeu033934.1, Oeu057201.1, Oeu052312.1, Oeu052316.1, Oeu047992.2, Oeu057867.1, Oeu043647.1, Oeu015488.1, Oeu017729.1, Oeu006529.1, Oeu027325.1, Oeu004986.1, Oeu057948.1, Oeu012314.1, Oeu026820.1, Oeu000642.1, Oeu000167.1, Oeu007649.1, Oeu004655.1

Identifier: PWY1F-823
Pathway class: Leucoanthocyanidin (flavan-3,4-diols) Biosynthesis
Linked pathways: proanthocyanidins biosynthesis from flavanols -> anthocyanin biosynthesis; (2R,3S,4S)-leucocyanidin -> proanthocyanidins biosynthesis from flavanols -> anthocyanin biosynthesis; (2R,3S,4S)-leucopelargonidin -> proanthocyanidins biosynthesis from flavanols -> anthocyanin biosynthesis; (+)-dihydrokaempferol -> flavonoid biosynthesis; (2S)-naringenin -> flavonoid biosynthesis
Evidence in the reference record: experimental
References: PMID 12828368, 12435592, 15720617, 11402179, 11287230, 10504566, 10536025, 8223617, 8685272, 11030432

Summary (from the reference record of this pathway):
General background: Leucoanthocyanidins such as leucopelargonidin and leucocyanidin are colorless intermediates in the biosynthetic course to build up the corresponding colored anthocyanins (anthocyanin biosynthesis) [PMID 12828368]. Leucoanthocyanidins are compounds at a branch-point embedded in that metabolic sequence. They either can be oxidized to form anthocyanins or can be reduced to serve as precursors for catechins and proanthocyanins (proanthocyanidins biosynthesis from flavanols) [PMID 12435592] [PMID 15720617]. As such leucoanthocyanidins represent an important regulatory point to feed a range of flavonoid subclasses of diverse biological properties [PMID 11402179]. Flavonoids are extensively modified by a number of reactions such as hydroxylation, methylation, glycosylation and acylation. The hydroxylation of the flavonoid B-ring at the 3',4' or 5' position leads to a variety of flavonoids contributing to different colors of flowers and seeds [PMID 11287230]. The monohydroxylated leucopelargonidin and the dihydroxylated leucocyanidin give rise to anthocyanins adding red/pink colors to a broad variety of plants, including Arabidopsis thaliana [PMID 10504566] [PMID 10536025]. About the pathway: Leucopelargonidin and leucocyanidin derive from dihydrokaempferol and dihydroquercetin, respectively which, in turn are either formed by a Fe2+/oxoglutarate-dependent hydroxylation of naringenin to generate dihydrokaempferol and eriodictyol to make dihydroquercetin [PMID 8223617] [PMID 8685272] or a cytochrome P450-dependent monooxygenase (flavonoid 3'hydroxylase) which hydroxylates dihydrokaempferol to form dihydroquercetin [PMID 11030432]. The discernible step in the biosynthetic route towards leucoanthocyanidins is the stereospecific reduction of (2R,3R)-dihydroflavonols carried out by dihydroflavonol 4-reductase. The enzyme exhibits a pronounced substrate specificity which determines a visible pattern of anthocyanins, catechins and proanthocyanidins indicative for certain species [PMID 12435592]. The lack of the B-ring modifying enzyme flavonoid 3',5'-hydroxylase catalyzing the formation of 3',4',5'-pentahydroxylated compounds and derivatives thereof (e.g. dihydromyricetin) in Arabidopsis [PMID 10536025] prevents the biosynthesis of the glucosylated anthocyanidins delphinidin, petunidin and malvidin, contributing to the blue/violet colors in plants (compare leucodelphinidin biosynthesis).
